Organism: Senegalimassilia anaerobia. Proteins placed by automatic annotation (unreviewed entries).

Member: coproporphyrin ferrochelatase (EC 4.99.1.9). Genes: hemH (C1880_06880, A0A369L8A5)
  Fe-coproporphyrin III + 2 H(+) = coproporphyrin III + Fe(2+) [RHEA:49572]

Pathway: protoheme biosynthesis (porphyrin-containing compound metabolism) in Senegalimassilia anaerobia.
